One subsystem of AGORA2 Bifidobacterium longum ERR2230133, a genome-scale metabolic model of Bifidobacterium longum ERR2230133, version 2.01: 6 reactions and 7 genes.

1. glutamate racemase, EC 5.1.1.3
   D-Glutamate ⇌ L-glutamate  (cytosol)
   Genes: ERR2230133.contigs.RAST.CDS.647

2. Glutamine Synthetase, EC 6.3.1.2
   ATP + L-glutamate + Ammonium → ADP + L-glutamine + H+ + phosphate  (cytosol)
   Genes: ERR2230133.contigs.RAST.CDS.1463 or ERR2230133.contigs.RAST.CDS.993

3. glutaminase, EC 1.4.1.13, 1.4.7.1, 3.5.1.2, 3.5.1.38, 4.3.3.6, 6.3.4.2, 6.3.5.2, 6.3.5.4, 6.3.5.5
   L-glutamine + H2O → L-glutamate + Ammonium  (cytosol)
   Genes: ERR2230133.contigs.RAST.CDS.1334

4. Glutamate Decarboxylase, EC 4.1.1.15
   L-glutamate + H+ → 4-Aminobutanoate + CO2  (cytosol)

5. glutamate dehydrogenase (NADP), EC 1.4.1.4
   L-glutamate + H2O + NADP+ ⇌ 2-Oxoglutarate + H+ + NADPH + Ammonium  (cytosol)
   Genes: ERR2230133.contigs.RAST.CDS.175

6. L-Glutamate:NADP+ oxidoreductase (transaminating), EC 1.4.1.13
   2 L-glutamate + NADP+ ⇌ 2-Oxoglutarate + L-glutamine + H+ + NADPH  (cytosol)
   Genes: ERR2230133.contigs.RAST.CDS.345 and ERR2230133.contigs.RAST.CDS.344

Genes: ERR2230133.contigs.RAST.CDS.1463, ERR2230133.contigs.RAST.CDS.993, ERR2230133.contigs.RAST.CDS.175, ERR2230133.contigs.RAST.CDS.1334, ERR2230133.contigs.RAST.CDS.345, ERR2230133.contigs.RAST.CDS.344, ERR2230133.contigs.RAST.CDS.647

Subsystem: Glutamate metabolism